Isopentenyl diphosphate biosynthesis via DXP pathway in Ectothiorhodospira haloalkaliphila

Class: Isoprenoid biosynthesis. Proteins placed by automatic annotation (unreviewed entries).

Sub-pathway: isopentenyl diphosphate from 1-deoxy-D-xylulose 5-phosphate
Step 1 of 6: 1-deoxy-D-xylulose-5-phosphate reductoisomerase (EC 1.1.1.267). Genes: dxr (M911_05350, W8KG08)
  2-C-methyl-D-erythritol 4-phosphate + NADP(+) = 1-deoxy-D-xylulose 5-phosphate + NADPH + H(+) [RHEA:13717]
Step 3 of 6: 4-(cytidine 5'-diphospho)-2-C-methyl-D-erythritol kinase (EC 2.7.1.148). Genes: ispE (M911_03425, W8L360)
  4-CDP-2-C-methyl-D-erythritol + ATP = 4-CDP-2-C-methyl-D-erythritol 2-phosphate + ADP + H(+) [RHEA:18437]
Step 5 of 6: (E)-4-hydroxy-3-methylbut-2-enyl-diphosphate synthase (flavodoxin) (EC 1.17.7.3). Genes: ispG (M911_05120, W8KHN0)
  (2E)-4-hydroxy-3-methylbut-2-enyl diphosphate + oxidized [flavodoxin] + H2O + 2 H(+) = 2-C-methyl-D-erythritol 2,4-cyclic diphosphate + reduced [flavodoxin] [RHEA:43604]
Step 6 of 6: 4-hydroxy-3-methylbut-2-enyl diphosphate reductase (EC 1.17.7.4). Genes: ispH (M911_16315, W8KKV2)
  isopentenyl diphosphate + 2 oxidized [2Fe-2S]-[ferredoxin] + H2O = (2E)-4-hydroxy-3-methylbut-2-enyl diphosphate + 2 reduced [2Fe-2S]-[ferredoxin] + 2 H(+) [RHEA:24488]
  dimethylallyl diphosphate + 2 oxidized [2Fe-2S]-[ferredoxin] + H2O = (2E)-4-hydroxy-3-methylbut-2-enyl diphosphate + 2 reduced [2Fe-2S]-[ferredoxin] + 2 H(+) [RHEA:24825]
